Thyroid hormone biosynthesis in Calonectris borealis

Class: Hormone biosynthesis. Proteins placed by automatic annotation (unreviewed entries).

Member: NAD(P)H oxidase (H2O2-forming) (EC 1.6.3.1). Genes: Duox2 (CALBOR_R11276, A0A7L3XBS2)
  NADH + O2 + H(+) = H2O2 + NAD(+) [RHEA:11264]
  NADPH + O2 + H(+) = H2O2 + NADP(+) [RHEA:11260]
Member: iodide peroxidase (EC 1.11.1.8). Genes: Tpo (CALBOR_R04218, A0A7L3XA22)
  [thyroglobulin]-3-iodo-L-tyrosine + iodide + H2O2 + H(+) = [thyroglobulin]-3,5-diiodo-L-tyrosine + 2 H2O [RHEA:48960]
  2 [thyroglobulin]-3,5-diiodo-L-tyrosine + H2O2 = [thyroglobulin]-L-thyroxine + [thyroglobulin]-dehydroalanine + 2 H2O [RHEA:48964]
  [thyroglobulin]-3-iodo-L-tyrosine + [thyroglobulin]-3,5-diiodo-L-tyrosine + H2O2 = [thyroglobulin]-3,3',5-triiodo-L-thyronine + [thyroglobulin]-dehydroalanine + 2 H2O [RHEA:48968]
  [thyroglobulin]-L-tyrosine + iodide + H2O2 + H(+) = [thyroglobulin]-3-iodo-L-tyrosine + 2 H2O [RHEA:48956]
  2 iodide + H2O2 + 2 H(+) = diiodine + 2 H2O [RHEA:23336]
